Menaquinone biosynthesis in Novosphingobium nitrogenifigens DSM 19370

Class: Quinol/quinone metabolism. Proteins placed by automatic annotation (unreviewed entries).

Sub-pathway: menaquinol from 1,4-dihydroxy-2-naphthoate
Step 2 of 2: demethylmenaquinone methyltransferase (EC 2.1.1.163); 2-methoxy-6-polyprenyl-1,4-benzoquinol methylase (EC 2.1.1.201). Genes: ubiE (Y88_2277, F1Z656)
  a 2-demethylmenaquinol + S-adenosyl-L-methionine = a menaquinol + S-adenosyl-L-homocysteine + H(+) [RHEA:42640]
  a 2-methoxy-6-(all-trans-polyprenyl)benzene-1,4-diol + S-adenosyl-L-methionine = a 5-methoxy-2-methyl-3-(all-trans-polyprenyl)benzene-1,4-diol + S-adenosyl-L-homocysteine + H(+) [RHEA:28286]

Not placed at a step:
Member: 1,4-dihydroxy-2-naphthoyl-CoA synthase (EC 4.1.3.36). Genes: menB (Y88_3813, F1ZD10)
  2-succinylbenzoyl-CoA + H(+) = 1,4-dihydroxy-2-naphthoyl-CoA + H2O [RHEA:26562]
